Organism: Beta vulgaris
Source: MapMan bin assignment (PLAZA 5.0)

Genes assigned to this bin (4):
EL10Ac6g15095 EL10Ac6g15096 EL10Ac6g14892 EL10Ac1g01240

MapMan bin: Solute transport > carrier-mediated transport > MFS superfamily > solute transporter (UNE2)
Identifier: 24.2.2.17
Parent bin: Solute transport > carrier-mediated transport > MFS superfamily
